Pathway: Ribosome - Aerococcus christensenii
KEGG pathway acg03010
Organism: Aerococcus christensenii (Prokaryotes > Bacteria > Bacilli > Aerococcus)
Derived from the reference map by orthology, which does not show that the pathway is active here.
Class: Genetic Information Processing > Translation

Genes:
* AWM71_01240: 16S ribosomal RNA [K01977]
* AWM71_03370: 16S ribosomal RNA [K01977]
* AWM71_04340: 16S ribosomal RNA [K01977]
* AWM71_04805: 16S ribosomal RNA [K01977]
* AWM71_01225: 23S ribosomal RNA [K01980]
* AWM71_03385: 23S ribosomal RNA [K01980]
* AWM71_04345: 23S ribosomal RNA [K01980]
* AWM71_04810: 23S ribosomal RNA [K01980]
* rrf (AWM71_01220): 5S ribosomal RNA [K01985]
* rrf (AWM71_03390): 5S ribosomal RNA [K01985]
* rrf (AWM71_04350): 5S ribosomal RNA [K01985]
* rrf (AWM71_04815): 5S ribosomal RNA [K01985]
* AWM71_01380: 30S ribosomal protein S1 [K02945]
* AWM71_06960: 30S ribosomal protein S2 [K02967]
* AWM71_04530: 30S ribosomal protein S3 [K02982]
* AWM71_00770: 30S ribosomal protein S4 [K02986]
* AWM71_04585: 30S ribosomal protein S5 [K02988]
* AWM71_03295: 30S ribosomal protein S6 [K02990]
* AWM71_04470: 30S ribosomal protein S7 [K02992]
* AWM71_04570: 30S ribosomal protein S8 [K02994]
* AWM71_04670: 30S ribosomal protein S9 [K02996]
* AWM71_04495: 30S ribosomal protein S10 [K02946]
* AWM71_04625: 30S ribosomal protein S11 [K02948]
* AWM71_04465: 30S ribosomal protein S12 [K02950]
* AWM71_04620: 30S ribosomal protein S13 [K02952]
* rpsN (AWM71_04565): 30S ribosomal protein S14 [K02954]
* AWM71_01670: 30S ribosomal protein S15 [K02956]
* rpsP (AWM71_04995): 30S ribosomal protein S16 [K02959]
* AWM71_04545: 30S ribosomal protein S17 [K02961]
* AWM71_03305: 30S ribosomal protein S18 [K02963]
* AWM71_04520: 30S ribosomal protein S19 [K02965]
* AWM71_01680: 30S ribosomal protein S20 [K02968]
* AWM71_07685: 30S ribosomal protein S21 [K02970]
* AWM71_04065: 50S ribosomal protein L1 [K02863]
* rplB (AWM71_04515): 50S ribosomal protein L2 [K02886]
* AWM71_04500: 50S ribosomal protein L3 [K02906]
* AWM71_04505: 50S ribosomal protein L4 [K02926]
* AWM71_04560: 50S ribosomal protein L5 [K02931]
* AWM71_04575: 50S ribosomal protein L6 [K02933]
* AWM71_03315: 50S ribosomal protein L9 [K02939]
* AWM71_04070: 50S ribosomal protein L10 [K02864]
* AWM71_04060: 50S ribosomal protein L11 [K02867]
* rplL (AWM71_04075): 50S ribosomal protein L7/L12 [K02935]
* AWM71_04665: 50S ribosomal protein L13 [K02871]
* AWM71_04550: 50S ribosomal protein L14 [K02874]
* AWM71_04595: 50S ribosomal protein L15 [K02876]
* AWM71_04535: 50S ribosomal protein L16 [K02878]
* AWM71_04635: 50S ribosomal protein L17 [K02879]
* AWM71_04580: 50S ribosomal protein L18 [K02881]
* rplS (AWM71_05030): 50S ribosomal protein L19 [K02884]
* AWM71_01500: 50S ribosomal protein L20 [K02887]
* AWM71_06435: 50S ribosomal protein L21 [K02888]
* AWM71_04525: 50S ribosomal protein L22 [K02890]
* AWM71_04510: 50S ribosomal protein L23 [K02892]
* AWM71_04555: 50S ribosomal protein L24 [K02895]
* AWM71_06445: 50S ribosomal protein L27 [K02899]
* AWM71_01580: 50S ribosomal protein L28 [K02902]
* AWM71_04540: 50S ribosomal protein L29 [K02904]
* AWM71_04590: 50S ribosomal protein L30 [K02907]
* rpmE2 (AWM71_04295): 50S ribosomal protein L31 [K02909]
* AWM71_05910: 50S ribosomal protein L32 [K02911]
* AWM71_07795: 50S ribosomal protein L32 [K02911]
* AWM71_04040: 50S ribosomal protein L33 [K02913]
* AWM71_05120: 50S ribosomal protein L33 [K02913]
* AWM71_03205: 50S ribosomal protein L34 [K02914]
* rpmI (AWM71_01505): 50S ribosomal protein L35 [K02916]
* rpmJ (AWM71_04615): 50S ribosomal protein L36 [K02919]
